Organism: Crypturellus soui. Proteins placed by automatic annotation (unreviewed entries).

Member: galactosylceramidase (EC 3.2.1.46); glucosylceramidase (EC 3.2.1.45). Genes: Gba_1 (CRYSOU_R06572, A0A7K4KN79)
  cholesteryl 3-beta-D-glucoside + H2O = cholesterol + D-glucose [RHEA:11956]
  a beta-D-galactosyl-(1<->1')-N-acylsphing-4-enine + H2O = D-galactose + an N-acylsphing-4-enine [RHEA:14297]
  a beta-D-galactosyl-(1<->1')-N-acylsphing-4-enine + cholesterol = cholesteryl 3-beta-D-galactoside + an N-acylsphing-4-enine [RHEA:70235]
  beta-D-glucosyl-N-(9Z-octadecenoyl)-sphing-4E-enine + cholesterol = N-(9Z-octadecenoyl)-sphing-4-enine + cholesteryl 3-beta-D-glucoside [RHEA:58324]
  1-(beta-D-galactosyl)-N-dodecanoylsphing-4-enine + cholesterol = cholesteryl 3-beta-D-galactoside + N-dodecanoylsphing-4-enine [RHEA:70255]
  a beta-D-glucosyl-(1<->1')-N-acylsphing-4-enine + cholesterol = cholesteryl 3-beta-D-glucoside + an N-acylsphing-4-enine [RHEA:58264]
  a beta-D-glucosyl-(1<->1')-N-acylsphing-4-enine + H2O = an N-acylsphing-4-enine + D-glucose [RHEA:13269]
  a beta-D-xylosyl-(1<->1')-N-acylsphing-4-enine + cholesterol = cholesteryl 3-beta-D-xyloside + an N-acylsphing-4-enine [RHEA:70239]
  beta-D-glucosyl-N-dodecanoylsphing-4-enine + cholesterol = N-dodecanoylsphing-4-enine + cholesteryl 3-beta-D-glucoside [RHEA:70307]
  beta-D-glucosyl-N-octanoylsphing-4E-enine + cholesterol = N-octanoylsphing-4-enine + cholesteryl 3-beta-D-glucoside [RHEA:70303]
  beta-D-glucosyl-(1<->1')-N-(15Z-tetracosenoyl)-sphing-4-enine + cholesterol = N-(15Z-tetracosenoyl)-sphing-4-enine + cholesteryl 3-beta-D-glucoside [RHEA:70315]
  beta-D-glucosyl-(1<->1)-N-octadecanoylsphing-4-enine + cholesterol = cholesteryl 3-beta-D-glucoside + N-octadecanoylsphing-4-enine [RHEA:70311]
  beta-D-xylosyl-(1<->1')-N-(9Z-octadecenoyl)-sphing-4-enine + cholesterol = cholesteryl 3-beta-D-xyloside + N-(9Z-octadecenoyl)-sphing-4-enine [RHEA:70251]
Member: glucosylceramidase (EC 3.2.1.45); galactosylceramidase (EC 3.2.1.46). Genes: Gba_2 (CRYSOU_R08577, A0A7K4KP01)
  a beta-D-glucosyl-(1<->1')-N-acylsphing-4-enine + H2O = an N-acylsphing-4-enine + D-glucose [RHEA:13269]
  a beta-D-galactosyl-(1<->1')-N-acylsphing-4-enine + cholesterol = cholesteryl 3-beta-D-galactoside + an N-acylsphing-4-enine [RHEA:70235]
  cholesteryl 3-beta-D-glucoside + H2O = cholesterol + D-glucose [RHEA:11956]
  1-(beta-D-galactosyl)-N-dodecanoylsphing-4-enine + cholesterol = cholesteryl 3-beta-D-galactoside + N-dodecanoylsphing-4-enine [RHEA:70255]
  beta-D-glucosyl-N-(9Z-octadecenoyl)-sphing-4E-enine + cholesterol = N-(9Z-octadecenoyl)-sphing-4-enine + cholesteryl 3-beta-D-glucoside [RHEA:58324]
  a beta-D-galactosyl-(1<->1')-N-acylsphing-4-enine + H2O = D-galactose + an N-acylsphing-4-enine [RHEA:14297]
  a beta-D-glucosyl-(1<->1')-N-acylsphing-4-enine + cholesterol = cholesteryl 3-beta-D-glucoside + an N-acylsphing-4-enine [RHEA:58264]
  beta-D-glucosyl-(1<->1)-N-octadecanoylsphing-4-enine + cholesterol = cholesteryl 3-beta-D-glucoside + N-octadecanoylsphing-4-enine [RHEA:70311]
  beta-D-xylosyl-(1<->1')-N-(9Z-octadecenoyl)-sphing-4-enine + cholesterol = cholesteryl 3-beta-D-xyloside + N-(9Z-octadecenoyl)-sphing-4-enine [RHEA:70251]
  beta-D-glucosyl-N-octanoylsphing-4E-enine + cholesterol = N-octanoylsphing-4-enine + cholesteryl 3-beta-D-glucoside [RHEA:70303]
  beta-D-glucosyl-(1<->1')-N-(15Z-tetracosenoyl)-sphing-4-enine + cholesterol = N-(15Z-tetracosenoyl)-sphing-4-enine + cholesteryl 3-beta-D-glucoside [RHEA:70315]
  a beta-D-xylosyl-(1<->1')-N-acylsphing-4-enine + cholesterol = cholesteryl 3-beta-D-xyloside + an N-acylsphing-4-enine [RHEA:70239]
  beta-D-glucosyl-N-dodecanoylsphing-4-enine + cholesterol = N-dodecanoylsphing-4-enine + cholesteryl 3-beta-D-glucoside [RHEA:70307]
Member: glucosylceramidase (EC 3.2.1.45); galactosylceramidase (EC 3.2.1.46). Genes: Gba_0 (CRYSOU_R06569, A0A7K4KN87)
  1-(beta-D-galactosyl)-N-dodecanoylsphing-4-enine + cholesterol = cholesteryl 3-beta-D-galactoside + N-dodecanoylsphing-4-enine [RHEA:70255]
  a beta-D-galactosyl-(1<->1')-N-acylsphing-4-enine + cholesterol = cholesteryl 3-beta-D-galactoside + an N-acylsphing-4-enine [RHEA:70235]
  a beta-D-glucosyl-(1<->1')-N-acylsphing-4-enine + H2O = an N-acylsphing-4-enine + D-glucose [RHEA:13269]
  beta-D-glucosyl-N-(9Z-octadecenoyl)-sphing-4E-enine + cholesterol = N-(9Z-octadecenoyl)-sphing-4-enine + cholesteryl 3-beta-D-glucoside [RHEA:58324]
  a beta-D-glucosyl-(1<->1')-N-acylsphing-4-enine + cholesterol = cholesteryl 3-beta-D-glucoside + an N-acylsphing-4-enine [RHEA:58264]
  a beta-D-galactosyl-(1<->1')-N-acylsphing-4-enine + H2O = D-galactose + an N-acylsphing-4-enine [RHEA:14297]
  cholesteryl 3-beta-D-glucoside + H2O = cholesterol + D-glucose [RHEA:11956]
  beta-D-xylosyl-(1<->1')-N-(9Z-octadecenoyl)-sphing-4-enine + cholesterol = cholesteryl 3-beta-D-xyloside + N-(9Z-octadecenoyl)-sphing-4-enine [RHEA:70251]
  beta-D-glucosyl-(1<->1)-N-octadecanoylsphing-4-enine + cholesterol = cholesteryl 3-beta-D-glucoside + N-octadecanoylsphing-4-enine [RHEA:70311]
  a beta-D-xylosyl-(1<->1')-N-acylsphing-4-enine + cholesterol = cholesteryl 3-beta-D-xyloside + an N-acylsphing-4-enine [RHEA:70239]
  beta-D-glucosyl-N-octanoylsphing-4E-enine + cholesterol = N-octanoylsphing-4-enine + cholesteryl 3-beta-D-glucoside [RHEA:70303]
  beta-D-glucosyl-(1<->1')-N-(15Z-tetracosenoyl)-sphing-4-enine + cholesterol = N-(15Z-tetracosenoyl)-sphing-4-enine + cholesteryl 3-beta-D-glucoside [RHEA:70315]
  beta-D-glucosyl-N-dodecanoylsphing-4-enine + cholesterol = N-dodecanoylsphing-4-enine + cholesteryl 3-beta-D-glucoside [RHEA:70307]
Other members. Genes: Star (CRYSOU_R02214, A0A7K4K3B2)

Pathway: cholesterol metabolism (steroid metabolism) in Crypturellus soui.
